Calnexin/calreticulin cycle

Organism: Schizosaccharomyces pombe
Source: Reactome R-SPO-901042

Inferred computationally, by protein orthology, from the curated human pathway; names of forms and residue numbers follow that pathway's proteins.

Evidence (PubMed): 18303019, 27413183

Parent pathway: N-glycan trimming in the ER and Calnexin/Calreticulin cycle

Steps:

(1) Binding of ERp57
Equation: unfolded protein:(Glc)1 (GlcNAc)2 (Man)9 (Asn)1:chaperone + PDIA3 (SPAC1F5.02) -> unfolded protein:(Glc)1 (GlcNAc)2 (Man)9 (Asn)1:chaperone:ERp57
Takes place in: endoplasmic reticulum lumen
Where:
  unfolded protein:(Glc)1 (GlcNAc)2 (Man)9 (Asn)1:chaperone = complex of CANX (cal1), unfolded protein:(Glc)1 (GlcNAc)2 (Man)9 (Asn)1
  unfolded protein:(Glc)1 (GlcNAc)2 (Man)9 (Asn)1 = complex of (Glc)1 (GlcNAc)2 (Man)9, Ghost homologue of unfolded protein
  (Glc)1 (GlcNAc)2 (Man)9 = N-{alpha-Glc-(1->3)-alpha-Man-(1->2)-alpha-Man-(1->2)-alpha-Man-(1->3)-[alpha-Man-(1->2)-alpha-Man-(1->3)-[alpha-Man-(1->2)-alpha-Man-(1->6)]-alpha-Man-(1->6)]-beta-Man-(1->4)-beta-GlcNAc-(1->4)-beta-GlcNAc}-L-Asn residue
  unfolded protein:(Glc)1 (GlcNAc)2 (Man)9 (Asn)1:chaperone:ERp57 = complex of unfolded protein:(Glc)1 (GlcNAc)2 (Man)9 (Asn)1:chaperone, PDIA3 (SPAC1F5.02)
Evidence (PubMed): 16940051

Members (2): SPAC1F5.02, cal1